GDP-alpha-D-mannose biosynthesis in Entamoeba histolytica HM-1:IMSS

Class: Nucleotide-sugar biosynthesis. Proteins placed by automatic annotation (unreviewed entries).

Sub-pathway: alpha-D-mannose 1-phosphate from D-fructose 6-phosphate
Step 1 of 2: mannose-6-phosphate isomerase (EC 5.3.1.8). Genes: EHI_162210 (C4M8I8)
  D-mannose 6-phosphate = D-fructose 6-phosphate [RHEA:12356]
Step 2 of 2: phosphomannomutase (EC 5.4.2.8). Genes: EHI_179810 (C4M632)
  alpha-D-mannose 1-phosphate = D-mannose 6-phosphate [RHEA:11140]

Not placed at a step:
Other members. Genes: EHI_002010 (B1N3V1)
